Organism: Ferrimonas balearica DSM 9799, genome GCF_000148645.1 (Gammaproteobacteria); 4 of 4 orthologous groups of one pathway present.

- ProB, Glutamate 5-kinase (COG0263; EC 2.7.2.11): FBAL_RS04725 (WP_013344425.1, 370 aa)
- ProA, Gamma-glutamyl phosphate reductase (COG0014; EC 1.2.1.41): FBAL_RS04730 (WP_013344426.1, 418 aa)
- ProC, Pyrroline-5-carboxylate reductase (COG0345; EC 1.5.1.2): FBAL_RS15105 (WP_013346452.1, 274 aa)
- OCDMu, Ornithine cyclodeaminase (COG2423; EC 4.3.1.12): FBAL_RS12235 (WP_013345903.1, 313 aa)

Pathway or system: Proline biosynthesis.
